Organism: Methyloglobulus morosus KoM1. Proteins placed by automatic annotation (unreviewed entries).

Sub-pathway: glutaryl-CoA from L-lysine
Step 6 of 6: dihydrolipoyllysine-residue succinyltransferase (EC 2.3.1.61). Genes: sucB (MGMO_77c00420, V5BW21)
  N(6)-[(R)-dihydrolipoyl]-L-lysyl-[protein] + succinyl-CoA = N(6)-[(R)-S(8)-succinyldihydrolipoyl]-L-lysyl-[protein] + CoA [RHEA:15213]

Pathway: L-lysine degradation via saccharopine pathway (amino-acid degradation) in Methyloglobulus morosus KoM1.
